# Nicotinate and nicotinamide metabolism - Paenibacillus mucilaginosus KNP414
KEGG pathway pms00760
Organism: Paenibacillus mucilaginosus KNP414 (Prokaryotes > Bacteria > Bacilli > Paenibacillus)
The steps and any description are KEGG's general ones. This genome's genes are matched to them by orthology.
Class: Metabolism > Metabolism of cofactors and vitamins

[NAD biosynthesis, aspartate => quinolinate => NAD (module M00115, complete in this genome)]
(1) L-Aspartate => Iminoaspartate. L-Aspartate + Oxygen <=> Iminoaspartate + Hydrogen peroxide (R00481, EC 1.4.3.16). Catalysed by L-aspartate oxidase: KNP414_07575.
(2) Iminoaspartate => Quinolinate. Quinolinate + 2 H2O + Orthophosphate <=> Iminoaspartate + Glycerone phosphate (R04292, EC 2.5.1.72). Catalysed by quinolinate synthase: nadA (KNP414_07576).
(3) Quinolinate => Nicotinate D-ribonucleotide. Nicotinate D-ribonucleotide + Diphosphate + CO2 <=> Quinolinate + 5-Phospho-alpha-D-ribose 1-diphosphate (R03348, EC 2.4.2.19). Catalysed by nicotinate-nucleotide pyrophosphorylase (carboxylating): KNP414_07574.
(4) Nicotinate D-ribonucleotide <=> Deamino-NAD+. ATP + Nicotinate D-ribonucleotide <=> Diphosphate + Deamino-NAD+ (R03005, EC 2.7.7.1, 2.7.7.18). Catalysed by nicotinate-nucleotide adenylyltransferase: nadD (KNP414_04182); HTH-type transcriptional regulator, transcriptional repressor of NAD biosynthesis genes: KNP414_06984.
(5) Deamino-NAD+ => NAD+. ATP + Deamino-NAD+ + Ammonia <=> AMP + Diphosphate + NAD+ (R00189, EC 6.3.1.5). Catalysed by NAD+ synthase: KNP414_00519.

[Further reactions]
  Nicotinate D-ribonucleotide <=> Nicotinate. Nicotinate D-ribonucleotide + Diphosphate + ADP + Orthophosphate <=> Nicotinate + 5-Phospho-alpha-D-ribose 1-diphosphate + ATP + H2O + H+ (R01724, EC 6.3.4.21). Catalysed by nicotinate phosphoribosyltransferase: pncB (KNP414_05674).
  Nicotinate D-ribonucleotide => Nicotinate D-ribonucleoside. Nicotinate D-ribonucleotide + H2O <=> Nicotinate D-ribonucleoside + Orthophosphate (R03346, EC 3.1.3.5). Catalysed by 5'-nucleotidase: KNP414_01180; 2',3'-cyclic-nucleotide 2'-phosphodiesterase / 3'-nucleotidase / 5'-nucleotidase: KNP414_06326; 5'-nucleotidase / UDP-sugar diphosphatase: KNP414_07378.
  Nicotinate D-ribonucleoside <=> Nicotinate. Nicotinate D-ribonucleoside + Orthophosphate <=> Nicotinate + alpha-D-Ribose 1-phosphate + H+ (R02295, EC 2.4.2.1). Catalysed by purine-nucleoside phosphorylase: punA (KNP414_02707), punA2 (KNP414_02708); purine-nucleoside phosphorylase: deoD (KNP414_05306).
  Nicotinamide D-ribonucleotide <=> NAD+. ATP + Nicotinamide D-ribonucleotide <=> Diphosphate + NAD+ (R00137, EC 2.7.7.1, 2.7.7.18). Catalysed by nicotinate-nucleotide adenylyltransferase: nadD; HTH-type transcriptional regulator, transcriptional repressor of NAD biosynthesis genes: KNP414_06984.
  NAD+ => NADP+. ATP + NAD+ <=> ADP + NADP+ (R00104, EC 2.7.1.23). Catalysed by NAD+ kinase: ppnK1 (KNP414_03626).
  NAD+ => Nicotinamide. NAD+ + Histone N6-acetyl-L-lysine + H2O <=> Nicotinamide + Histone-L-lysine + O-Acetyl-ADP-ribose + H+ (R10633, EC 2.3.1.286). Catalysed by NAD-dependent protein deacetylase/lipoamidase: npdA (KNP414_07076), KNP414_07222.
  NAD+ => Nicotinamide. NAD+ + Protein N6-acetyl-L-lysine + H2O <=> Nicotinamide + Protein lysine + O-Acetyl-ADP-ribose + H+ (R10634, EC 2.3.1.286). Catalysed by NAD-dependent protein deacetylase/lipoamidase: npdA, KNP414_07222.
  Nicotinamide D-ribonucleotide => Nicotinamide-beta-riboside. Nicotinamide D-ribonucleotide + H2O <=> Nicotinamide-beta-riboside + Orthophosphate (R02323, EC 3.1.3.5). Catalysed by 5'-nucleotidase: KNP414_01180; 2',3'-cyclic-nucleotide 2'-phosphodiesterase / 3'-nucleotidase / 5'-nucleotidase: KNP414_06326; 5'-nucleotidase / UDP-sugar diphosphatase: KNP414_07378.
  Nicotinamide-beta-riboside <=> Nicotinamide. Nicotinamide-beta-riboside + Orthophosphate <=> Nicotinamide + alpha-D-Ribose 1-phosphate (R02294, EC 2.4.2.1). Catalysed by purine-nucleoside phosphorylase: punA, punA2; purine-nucleoside phosphorylase: deoD.
  Nicotinamide-beta-riboside => Nicotinamide D-ribonucleotide. ATP + Nicotinamide-beta-riboside <=> ADP + Nicotinamide D-ribonucleotide (R02324, EC 2.7.1.22). Catalysed by HTH-type transcriptional regulator, transcriptional repressor of NAD biosynthesis genes: KNP414_06984.

[Modules complete in this genome]
  NAD biosynthesis, aspartate => quinolinate => NAD (M00115)
